Organism: Mus musculus (translated from human by orthology)
Evidence: text mining, prediction, high-throughput screens or automatic expansion of pathway diagrams; not curated as such by hand

Text-mined or predicted regulation:
- Transcription factors without a cited paper, each regulates transcription of [this gene product]: Cebpa, Esr1, Ets1, Foxp1, Hnf4a, Stat1, Tfap2c [PAZAR, DoRothEA confidence D]; Ctcf, Egr1 [ENCODE-proximal, PAZAR, DoRothEA confidence D]; E2f4 [ARACNe-GTEx, PAZAR, DoRothEA confidence D]; Gtf2b, Srf [ENCODE-proximal]; Mbd2 [ReMap, DoRothEA confidence D]

Target: Fbxw5
Identifier: Q9QXW2
Protein name: F-box/WD repeat-containing protein 5